Organism: Mus musculus (translated from human by orthology)
Evidence: text mining, prediction, high-throughput screens or automatic expansion of pathway diagrams; not curated as such by hand

Text-mined or predicted regulation:
Yy1 (Transcriptional repressor protein YY1) represses transcription of [this gene product] [ORegAnno, DoRothEA confidence D; PMID 22951020]
Transcription factors without a cited paper, each regulates transcription of [this gene product]: Cebpa, Ctcf, Fos, Foxa1, Stat1, Tfap2c [PAZAR, DoRothEA confidence D]; E2f1 [PAZAR, ReMap, DoRothEA confidence B]; Mnt, Mxi1 [ReMap, DoRothEA confidence D]

Target: Sgsm2
Identifier: Q80U12
Protein name: Small G protein signaling modulator 2